Organism: Davidia involucrata
Source: MapMan bin assignment (PLAZA 5.0)

Genes assigned to this bin (3):
- Dinv26469
- Dinv12604
- Dinv42420

MapMan bin: Phytohormone action > auxin > perception and signal transduction > signal mediator (ARF7/ARF19)
Identifier: 11.2.2.4
Parent bin: Phytohormone action > auxin > perception and signal transduction
